Pathway: Fluorobenzoate degradation - Actinomycetospora sp. NBC_00405
KEGG pathway acty00364
Organism: Actinomycetospora sp. NBC_00405 (Prokaryotes > Bacteria > Actinomycetota > Actinomycetospora)
Derived from the reference map by orthology, which does not show that the pathway is active here.
Class: Metabolism > Xenobiotics biodegradation and metabolism

## Reactions
  2-Bromomaleylacetate => 2-Maleylacetate. 2-Bromomaleylacetate + NADH + H+ <=> 2-Maleylacetate + NAD+ + Bromide (R07781, EC 1.3.1.32). Catalysed by maleylacetate reductase: OG774_24990.
  Bromoxynil => 3,5-Dibromo-4-hydroxybenzamide. Bromoxynil + H2O <=> 3,5-Dibromo-4-hydroxybenzamide (R07780, EC 4.2.1.84). Catalysed by nitrile hydratase subunit alpha: nthA (OG774_02225), OG774_02250, nthA (OG774_20335); nitrile hydratase subunit beta: nthB (OG774_02220), nthB (OG774_20330).
  2-Fluorobenzoate => 2-Fluorocyclohexadiene-cis,cis-1,2-diol-1-carboxylate. 2-Fluorobenzoate + NADH + H+ + Oxygen <=> 2-Fluorocyclohexadiene-cis,cis-1,2-diol-1-carboxylate + NAD+ (R08100, EC 1.14.12.10). Catalysed by benzoate/toluate 1,2-dioxygenase subunit alpha: benA (OG774_04010).
  2-Fluorobenzoate => 6-Fluorocyclohexadiene-cis,cis-1,2-diol-1-carboxylate. 2-Fluorobenzoate + NADH + H+ + Oxygen <=> 6-Fluorocyclohexadiene-cis,cis-1,2-diol-1-carboxylate + NAD+ (R08101, EC 1.14.12.10). Catalysed by benzoate/toluate 1,2-dioxygenase subunit alpha: benA.
  3-Fluorocatechol => 2-Fluoro-cis,cis-muconate. 3-Fluorocatechol + Oxygen <=> 2-Fluoro-cis,cis-muconate (R08114, EC 1.13.11.1). Catalysed by catechol 1,2-dioxygenase: OG774_03985, OG774_17390.
  5-Fluoromuconolactone => 2-Maleylacetate. 5-Fluoromuconolactone + H2O <=> 2-Maleylacetate + Hydrofluoric acid (R08120, EC 3.1.1.45). Catalysed by carboxymethylenebutenolidase: OG774_00050, OG774_09080, OG774_09730, OG774_16870, OG774_19130, OG774_27365.
  4-Fluorocatechol => 3-Fluoro-cis,cis-muconate. 4-Fluorocatechol + Oxygen <=> 3-Fluoro-cis,cis-muconate (R08115, EC 1.13.11.1). Catalysed by catechol 1,2-dioxygenase: OG774_03985, OG774_17390.
  4-Fluoromuconolactone => 2-Maleylacetate. 4-Fluoromuconolactone + H2O <=> 2-Maleylacetate + Hydrofluoric acid (R08121, EC 3.1.1.45). Catalysed by carboxymethylenebutenolidase: OG774_00050, OG774_09080, OG774_09730, OG774_16870, OG774_19130, OG774_27365.
  3-Fluorobenzoate => 3-Fluorocyclohexadiene-cis,cis-1,2-diol-1-carboxylate. 3-Fluorobenzoate + NADH + Oxygen + H+ <=> 3-Fluorocyclohexadiene-cis,cis-1,2-diol-1-carboxylate + NAD+ (R08108, EC 1.14.12.10). Catalysed by benzoate/toluate 1,2-dioxygenase subunit alpha: benA.
  3-Fluorocyclohexadiene-cis,cis-1,2-diol-1-carboxylate => 3-Fluorocatechol. 3-Fluorocyclohexadiene-cis,cis-1,2-diol-1-carboxylate + NAD+ <=> 3-Fluorocatechol + NADH + CO2 + H+ (R08111, EC 1.3.1.25). Catalysed by dihydroxycyclohexadiene carboxylate dehydrogenase: OG774_03995.
  3-Fluorobenzoate => 5-Fluorocyclohexadiene-cis,cis-1,2-diol-1-carboxylate. 3-Fluorobenzoate + NADH + H+ + Oxygen <=> 5-Fluorocyclohexadiene-cis,cis-1,2-diol-1-carboxylate + NAD+ (R08109, EC 1.14.12.10). Catalysed by benzoate/toluate 1,2-dioxygenase subunit alpha: benA.
  5-Fluorocyclohexadiene-cis,cis-1,2-diol-1-carboxylate => 4-Fluorocatechol. 5-Fluorocyclohexadiene-cis,cis-1,2-diol-1-carboxylate + NAD+ <=> 4-Fluorocatechol + NADH + CO2 + H+ (R08112, EC 1.3.1.25). Catalysed by dihydroxycyclohexadiene carboxylate dehydrogenase: OG774_03995.
  4-Fluorobenzoate => 4-Fluorocyclohexadiene-cis,cis-1,2-diol-1-carboxylate. 4-Fluorobenzoate + NADH + H+ + Oxygen <=> 4-Fluorocyclohexadiene-cis,cis-1,2-diol-1-carboxylate + NAD+ (R08110, EC 1.14.12.10). Catalysed by benzoate/toluate 1,2-dioxygenase subunit alpha: benA.
  4-Fluorocyclohexadiene-cis,cis-1,2-diol-1-carboxylate => 4-Fluorocatechol. 4-Fluorocyclohexadiene-cis,cis-1,2-diol-1-carboxylate + NAD+ <=> 4-Fluorocatechol + NADH + CO2 + H+ (R08113, EC 1.3.1.25). Catalysed by dihydroxycyclohexadiene carboxylate dehydrogenase: OG774_03995.
